Organism: Kangiella profundi. Proteins placed by automatic annotation (unreviewed entries).

Sub-pathway: N(2)-acetyl-L-ornithine from L-glutamate
Step 4 of 4: acetylornithine transaminase (EC 2.6.1.11). Genes: argD (CW740_03595, A0A2K9B0C8)
  N(2)-acetyl-L-ornithine + 2-oxoglutarate = N-acetyl-L-glutamate 5-semialdehyde + L-glutamate [RHEA:18049]

Sub-pathway: carbamoyl phosphate from bicarbonate
Step 1 of 1: carbamoyl-phosphate synthase (glutamine-hydrolyzing) (EC 6.3.5.5). Genes: carA (CW740_11170, A0A2K9B1W9)
  hydrogencarbonate + L-glutamine + 2 ATP + H2O = carbamoyl phosphate + L-glutamate + 2 ADP + phosphate + 2 H(+) [RHEA:18633]
  L-glutamine + H2O = L-glutamate + NH4(+) [RHEA:15889]
Step 1 of 1: carbamoyl-phosphate synthase (glutamine-hydrolyzing) (EC 6.3.5.5); carbamoyl-phosphate synthase (ammonia) (EC 6.3.4.16). Genes: carB (CW740_11165, A0A2K9ALH4)
  hydrogencarbonate + L-glutamine + 2 ATP + H2O = carbamoyl phosphate + L-glutamate + 2 ADP + phosphate + 2 H(+) [RHEA:18633]
  hydrogencarbonate + NH4(+) + 2 ATP = carbamoyl phosphate + 2 ADP + phosphate + 2 H(+) [RHEA:18029]

Pathway: L-arginine biosynthesis (amino-acid biosynthesis) in Kangiella profundi.
